A KEGG organism pathway
Organism: Semicossyphus pulcher (California sheephead) (Eukaryotes > Animals > Fishes > other Teleostei)
Derived from the reference map by orthology, which does not show that the pathway is active here.

[Interactions and regulation (reference wiring, genes placed by orthology)]
- calm2a group (calm2a, calm1a, calm3a, calml4b, 138585003 [CALM], 138591730 [CALM]) binds myo3b/myo3a.
- myo3b/myo3a binds actb1/actb2/138609765 [ACTB_G1].
- gng13a group (gng13a, gng13b, 138601758 [GNAQ], 138610792 [GNAQ]) activates plcb1 group (plcb1, plcb2, plcb3, plcb1l, 138612946 [PLCB]).
- plcb1 group activates Diacylglycerol and D-myo-Inositol 1,4,5-trisphosphate.
- Diacylglycerol activates prkcaa/prkcab.
- prkcaa/prkcab activates trpc4b/trpc4a by phosphorylation.
- D-myo-Inositol 1,4,5-trisphosphate activates itpr1b/138605617 [ITPR1].
- Arachidonate activates trpc4b/trpc4a.
- Calcium cation activates prkcaa/prkcab.
- Calcium cation binds calm2a group.
- Calcium cation acts indirectly on trpc4b/trpc4a.

[Genes]
- grk3 (138602358): (RefSeq) beta-adrenergic receptor kinase 2 [K00910; EC 2.7.11.15]
- 138585003: calmodulin-1 [K02183]
- calm2a (138588167): (RefSeq) calmodulin 2a (phosphorylase kinase, delta) [K02183]
- calm1a (138590786): (RefSeq) calmodulin-1a [K02183]
- 138591730: calmodulin-like protein 4 [K02183]
- calm3a (138596694): (RefSeq) calmodulin 3a (phosphorylase kinase, delta) [K02183]
- calml4b (138613364): (RefSeq) calmodulin-like protein 4 [K02183]
- prkcaa (138594201): classical protein kinase C alpha type [K02677; EC 2.7.11.13]
- prkcab (138602526): classical protein kinase C alpha type [K02677; EC 2.7.11.13]
- camk2g2 (138588240): calcium/calmodulin-dependent protein kinase (CaM kinase) II [K04515; EC 2.7.11.17]
- 138593100: calcium/calmodulin-dependent protein kinase (CaM kinase) II [K04515; EC 2.7.11.17]
- camk2d2 (138595114): calcium/calmodulin-dependent protein kinase (CaM kinase) II [K04515; EC 2.7.11.17]
- camk2a (138595622): calcium/calmodulin-dependent protein kinase (CaM kinase) II [K04515; EC 2.7.11.17]
- camk2d1 (138600729): calcium/calmodulin-dependent protein kinase (CaM kinase) II [K04515; EC 2.7.11.17]
- camk2b2 (138601846): calcium/calmodulin-dependent protein kinase (CaM kinase) II [K04515; EC 2.7.11.17]
- camk2b1 (138609870): calcium/calmodulin-dependent protein kinase (CaM kinase) II [K04515; EC 2.7.11.17]
- gng13a (138594656): (RefSeq) guanine nucleotide-binding protein G(I)/G(S)/G(O) subunit gamma-13a [K04547]
- gng13b (138603011): (RefSeq) guanine nucleotide-binding protein G(I)/G(S)/G(O) subunit gamma-13b [K04547]
- 138601758: guanine nucleotide-binding protein G(q) subunit alpha-like isoform X1 [K04634]
- 138610792: guanine nucleotide-binding protein G(q) subunit alpha [K04634]
- itpr1b (138605377): inositol 1,4,5-triphosphate receptor type 1 [K04958]
- 138605617: inositol 1,4,5-triphosphate receptor type 1 [K04958]
- trpc4b (138596840): transient receptor potential cation channel subfamily C member 4 [K04967]
- trpc4a (138605781): transient receptor potential cation channel subfamily C member 4 [K04967]
- actb1 (138594238): (RefSeq) actin, cytoplasmic 1 [K05692]
- actb2 (138603993): (RefSeq) actin, cytoplasmic 2 [K05692]
- 138609765: actin, non-muscle 6.2 [K05692]
- plcb1 (138588153): phosphatidylinositol phospholipase C, beta [K05858; EC 3.1.4.11]
- plcb2 (138591106): phosphatidylinositol phospholipase C, beta [K05858; EC 3.1.4.11]
- plcb3 (138600417): phosphatidylinositol phospholipase C, beta [K05858; EC 3.1.4.11]
- 138612946: phosphatidylinositol phospholipase C, beta [K05858; EC 3.1.4.11]
- plcb1l (138613353): phosphatidylinositol phospholipase C, beta [K05858; EC 3.1.4.11]
- myo3b (138592374): myosin III [K08834; EC 2.7.11.1]
- myo3a (138595809): myosin III [K08834; EC 2.7.11.1]
- daglb (138593438): sn1-specific diacylglycerol lipase [K13806; EC 3.1.1.116]
- dagla (138611900): sn1-specific diacylglycerol lipase [K13806; EC 3.1.1.116]
- ppef1 (138586837): serine/threonine-protein phosphatase with EF-hands [K13807; EC 3.1.3.16]
- 138602388: serine/threonine-protein phosphatase with EF-hands [K13807; EC 3.1.3.16]
- ppef2a (138610552): serine/threonine-protein phosphatase with EF-hands [K13807; EC 3.1.3.16]

The pathway described above: Phototransduction - fly - Semicossyphus pulcher (California sheephead)
KEGG pathway spul04745
Class: Organismal Systems > Sensory system

Phototransduction is the process that converts the signal of light (photons) into a change of membrane potential in photoreceptor cells. Drosophila visual signaling is initiated with the activation of rhodopsin by light. Rhodopsin is composed of a protein, opsin, covalently linked to a chromophore, 3-hydroxy-11-cis-retinal. Upon absorption of a light photon the chromophore is isomerized from the 11-cis to the all-trans configuration which induces a structural change that activates the opsin. This photoconversion activates heterotrimeric Gq protein via GTP-GDP exchange, releasing the G(alpha)q subunit. G(alpha)q activates PLC, generating InsP3 and DAG from PIP2. DAG may further release polyunsaturated fatty acids (PUFAs) via action of DAG lipase. This reaction leads to the opening of cation-selective channels (trp and trpl genes) and causes the depolarization of the photoreceptor cells. The transduction proteins rhodopsin, G(alpha)q, PLC, PKC, TRP, and TRPL are coordinated by a polymer of INAD scaffold proteins.
